Organism: Medicago truncatula
Source: MapMan bin assignment (PLAZA 5.0)

Genes assigned to this bin (1):
- Medtr4g124030

MapMan bin: RNA biosynthesis > DNA-dependent RNA polymerase (Pol) complexes > Pol I catalytic components > subunit 2
Identifier: 15.1.1.2
Parent bin: RNA biosynthesis > DNA-dependent RNA polymerase (Pol) complexes > Pol I catalytic components
